Glyoxylate cycle in Paenibacillus herberti

Class: Carbohydrate metabolism. Proteins placed by automatic annotation (unreviewed entries).

Sub-pathway: (S)-malate from isocitrate
Step 2 of 2: malate synthase (EC 2.3.3.9). Genes: CGZ75_06950 (A0A229P3C3)
  glyoxylate + acetyl-CoA + H2O = (S)-malate + CoA + H(+) [RHEA:18181]
